N-acetylneuraminate degradation in Xylanimonas allomyrinae

Class: Amino-sugar metabolism. Proteins placed by automatic annotation (unreviewed entries).

Sub-pathway: D-fructose 6-phosphate from N-acetylneuraminate
Step 5 of 5: glucosamine-6-phosphate deaminase (EC 3.5.99.6). Genes: nagB (ET495_00885, A0A4P6EIE9), nagB (ET495_10490, A0A4P6ETC3)
  alpha-D-glucosamine 6-phosphate + H2O = beta-D-fructose 6-phosphate + NH4(+) [RHEA:12172]
